Fatty acid biosynthesis in Brucella rhizosphaerae

Class: Lipid metabolism. Proteins placed by automatic annotation (unreviewed entries).

Member: enoyl-[acyl-carrier-protein] reductase (NADH) (EC 1.3.1.9). Genes: CEV32_2027 (A0A256F414), fabI2 (CEV32_2502, A0A256F5D6)
  a 2,3-saturated acyl-[ACP] + NAD(+) = a (2E)-enoyl-[ACP] + NADH + H(+) [RHEA:10240]
Member: beta-ketoacyl-[acyl-carrier-protein] synthase III (EC 2.3.1.180). Genes: fabH (CEV32_0132, A0A256FH01)
  malonyl-[ACP] + acetyl-CoA + H(+) = 3-oxobutanoyl-[ACP] + CO2 + CoA [RHEA:12080]
Member: 3-hydroxyacyl-[acyl-carrier-protein] dehydratase (EC 4.2.1.59); trans-2-decenoyl-[acyl-carrier-protein] isomerase (EC 5.3.3.14). Genes: fabA (CEV32_2029, A0A256F413)
  a (3R)-hydroxyacyl-[ACP] = a (2E)-enoyl-[ACP] + H2O [RHEA:13097]
  (3R)-hydroxydecanoyl-[ACP] = (2E)-decenoyl-[ACP] + H2O [RHEA:41860]
  (2E)-decenoyl-[ACP] = (3Z)-decenoyl-[ACP] [RHEA:23568]
Member: 3-oxoacyl-[acyl-carrier-protein] reductase (EC 1.1.1.100). Genes: CEV32_2546 (A0A256F5I8)
  a (3R)-hydroxyacyl-[ACP] + NADP(+) = a 3-oxoacyl-[ACP] + NADPH + H(+) [RHEA:17397]
Member: beta-ketoacyl-[acyl-carrier-protein] synthase I (EC 2.3.1.41); beta-ketoacyl-[acyl-carrier-protein] synthase II (EC 2.3.1.179). Genes: fabF (CEV32_2549, A0A256F5I7)
  a fatty acyl-[ACP] + malonyl-[ACP] + H(+) = a 3-oxoacyl-[ACP] + holo-[ACP] + CO2 [RHEA:22836]
  (9Z)-hexadecenoyl-[ACP] + malonyl-[ACP] + H(+) = 3-oxo-(11Z)-octadecenoyl-[ACP] + holo-[ACP] + CO2 [RHEA:55040]
Other members. Genes: acpP (CEV32_2548, A0A256F6S0), accB (CEV32_0353, A0A256FHM5)
